Peptidyl-diphthamide biosynthesis in Tribolium castaneum

Class: Protein modification. Proteins placed by automatic annotation (unreviewed entries).

Member: diphthine--ammonia ligase (EC 6.3.1.14). Genes: AUGUSTUS-3.0.2_07678 (TcasGA2_TC007678, D2A2B0)
  diphthine-[translation elongation factor 2] + NH4(+) + ATP = diphthamide-[translation elongation factor 2] + AMP + diphosphate + H(+) [RHEA:19753]
Member: 2-(3-amino-3-carboxypropyl)histidine synthase (EC 2.5.1.108). Genes: AUGUSTUS-3.0.2_00051 (TcasGA2_TC000051, D6WDC5)
  L-histidyl-[translation elongation factor 2] + S-adenosyl-L-methionine = 2-[(3S)-amino-3-carboxypropyl]-L-histidyl-[translation elongation factor 2] + S-methyl-5'-thioadenosine + H(+) [RHEA:36783]
Member: diphthine methyl ester synthase (EC 2.1.1.314). Genes: AUGUSTUS-3.0.2_14546 (TcasGA2_TC014546, D6WME0)
  2-[(3S)-amino-3-carboxypropyl]-L-histidyl-[translation elongation factor 2] + 4 S-adenosyl-L-methionine = diphthine methyl ester-[translation elongation factor 2] + 4 S-adenosyl-L-homocysteine + 3 H(+) [RHEA:42652]
Other members. Genes: AUGUSTUS-3.0.2_15749 (TcasGA2_TC015749, D2A3S7)
